GOLPH3L: predicted functional interactions
Reactome functional interaction network. Organism: Homo sapiens.

- GOLPH3L has a predicted functional interaction (classifier score) with ARCN1 (0.92), ARL1 (0.89), COPA (0.92), COPB2 (0.92), COPE (0.92), COPG2 (0.92), COPZ1 (0.89), SEC22B (0.89).